# Glycine, serine and threonine metabolism - Rufibacter radiotolerans
KEGG pathway ruf00260
Organism: Rufibacter radiotolerans (Prokaryotes > Bacteria > Bacteroidota > Rufibacter)
Projected from a reference pathway through KEGG orthologs, so not all of it need apply to this organism.
Class: Metabolism > Amino acid metabolism

Serine is derived from 3-phospho-D-glycerate, an intermediate of glycolysis, and glycine is derived from serine. Threonine is an essential amino acid, which animals cannot synthesize. In bacteria and plants, threonine is derived from aspartate.

## Threonine biosynthesis, aspartate => homoserine => threonine (module M00018, complete in this genome)
1. L-Aspartate => 4-Phospho-L-aspartate. ATP + L-Aspartate <=> ADP + 4-Phospho-L-aspartate (R00480, EC 2.7.2.4). Catalysed by aspartate kinase: TH63_09570, TH63_12610.
2. 4-Phospho-L-aspartate => L-Aspartate 4-semialdehyde. L-Aspartate 4-semialdehyde + Orthophosphate + NADP+ <=> 4-Phospho-L-aspartate + NADPH + H+ (R02291, EC 1.2.1.11). Catalysed by aspartate-semialdehyde dehydrogenase: TH63_00645.
3. L-Aspartate 4-semialdehyde <=> L-Homoserine. L-Homoserine + NAD+ <=> L-Aspartate 4-semialdehyde + NADH + H+ (R01773, EC 1.1.1.3). Catalysed by homoserine dehydrogenase: TH63_09580. Alternatively: L-Homoserine + NADP+ <=> L-Aspartate 4-semialdehyde + NADPH + H+ (R01775, EC 1.1.1.3). Catalysed by homoserine dehydrogenase: TH63_09580.
4. L-Homoserine => O-Phospho-L-homoserine. ATP + L-Homoserine <=> ADP + O-Phospho-L-homoserine (R01771, EC 2.7.1.39). Catalysed by homoserine kinase: TH63_06325.
5. O-Phospho-L-homoserine => L-Threonine. O-Phospho-L-homoserine + H2O <=> L-Threonine + Orthophosphate (R01466, EC 4.2.3.1). Catalysed by threonine synthase: TH63_06320, TH63_07315.

## Glycine cleavage system (module M00621, complete in this genome)
1. Glycine + Lipoylprotein <=> [Protein]-S8-aminomethyldihydrolipoyllysine + CO2 (R03425, EC 1.4.4.2). Catalysed by glycine cleavage system P protein (glycine dehydrogenase): TH63_19040.
2. [Protein]-S8-aminomethyldihydrolipoyllysine + Tetrahydrofolate <=> Dihydrolipoylprotein + 5,10-Methylenetetrahydrofolate + Ammonia (R04125, EC 2.1.2.10). Catalysed by glycine cleavage system T protein (aminomethyltransferase): TH63_12740.
3. Dihydrolipoylprotein => Lipoylprotein. Dihydrolipoylprotein + NAD+ <=> Lipoylprotein + NADH + H+ (R03815, EC 1.8.1.4). Catalysed by dihydrolipoyl dehydrogenase: TH63_03370, TH63_19225.
4. From the substrate of step 2: Glycine + Tetrahydrofolate => Ammonia + 5,10-Methylenetetrahydrofolate. Glycine + Tetrahydrofolate + NAD+ <=> 5,10-Methylenetetrahydrofolate + Ammonia + CO2 + NADH + H+ (R01221, EC 1.4.1.27). Catalysed by glycine cleavage system P protein (glycine dehydrogenase): TH63_19040; dihydrolipoyl dehydrogenase: TH63_03370, TH63_19225; glycine cleavage system T protein (aminomethyltransferase): TH63_12740; glycine cleavage system H protein: TH63_00070.

## Cysteine biosynthesis, homocysteine + serine => cysteine (module M00338, complete in this genome)
1. L-Serine + L-Homocysteine => L-Cystathionine. L-Serine + L-Homocysteine <=> L-Cystathionine + H2O (R01290, EC 4.2.1.22). Catalysed by cystathionine beta-synthase: TH63_14335.
2. L-Cystathionine <=> L-Cysteine. L-Cystathionine + H2O <=> L-Cysteine + Ammonia + 2-Oxobutanoate (R01001, EC 4.4.1.1). Catalysed by cystathionine gamma-lyase: TH63_13440.

## Serine biosynthesis, glycerate-3P => serine (module M00020, partly present)
1. 3-Phospho-D-glycerate <=> 3-Phosphonooxypyruvate. 3-Phospho-D-glycerate + NAD+ <=> 3-Phosphonooxypyruvate + NADH + H+ (R01513, EC 1.1.1.95). Catalysed by D-3-phosphoglycerate dehydrogenase / 2-oxoglutarate reductase: TH63_05550, TH63_19140.
2. 3-Phosphonooxypyruvate <=> O-Phospho-L-serine. O-Phospho-L-serine + 2-Oxoglutarate <=> 3-Phosphonooxypyruvate + L-Glutamate (R04173, EC 2.6.1.52). Catalysed by phosphoserine aminotransferase: TH63_19135.
3. O-Phospho-L-serine => L-Serine. Reaction R00582. No gene is listed for this step.

## Further reactions
Glycine <=> L-Serine. 5,10-Methylenetetrahydrofolate + Glycine + H2O <=> Tetrahydrofolate + L-Serine (R00945, EC 2.1.2.1). Catalysed by glycine hydroxymethyltransferase: glyA (TH63_17970).
L-Serine => Pyruvate. L-Serine <=> Pyruvate + Ammonia (R00220, EC 4.3.1.17, 4.3.1.19). Catalysed by L-serine dehydratase: TH63_18985, TH63_07440; threonine dehydratase: TH63_04425.
L-Threonine <=> Glycine. L-Threonine <=> Glycine + Acetaldehyde (R00751, EC 4.1.2.48). Catalysed by threonine aldolase: TH63_04110, TH63_06160.
Glycine <=> L-2-Amino-3-oxobutanoic acid. Acetyl-CoA + Glycine <=> CoA + L-2-Amino-3-oxobutanoic acid (R00371, EC 2.3.1.29). Catalysed by glycine C-acetyltransferase: TH63_15700, TH63_07925.
Glycine <=> L-Allothreonine. L-Allothreonine <=> Glycine + Acetaldehyde (R06171, EC 4.1.2.48). Catalysed by threonine aldolase: TH63_04110, TH63_06160.
L-Allothreonine => L-2-Amino-3-oxobutanoic acid. L-Allothreonine + NADP+ <=> L-2-Amino-3-oxobutanoic acid + NADPH + H+ (R10851, EC 1.1.1.381). Catalysed by 3-hydroxy acid dehydrogenase / malonic semialdehyde reductase: TH63_12570.
L-Threonine => 2-Oxobutanoate. L-Threonine <=> 2-Oxobutanoate + Ammonia (R00996, EC 4.3.1.19). Catalysed by threonine dehydratase: TH63_04425.
L-Serine => L-Cysteine. L-Serine + Hydrogen sulfide <=> L-Cysteine + H2O (R00891, EC 4.2.1.22). Catalysed by cystathionine beta-synthase: TH63_14335.
L-Serine => Phosphatidylserine. CDP-diacylglycerol + L-Serine <=> CMP + Phosphatidylserine (R01800, EC 2.7.8.8). Catalysed by CDP-diacylglycerol---serine O-phosphatidyltransferase: TH63_00030.
L-Serine => L-Tryptophan. L-Serine + Indoleglycerol phosphate <=> L-Tryptophan + D-Glyceraldehyde 3-phosphate + H2O (R02722, EC 4.2.1.20). Catalysed by tryptophan synthase alpha chain: TH63_06535; tryptophan synthase beta chain: TH63_06530.
2-Phospho-D-glycerate <=> 3-Phospho-D-glycerate (R01518, EC 5.4.2.11, 5.4.2.12). Catalysed by 2,3-bisphosphoglycerate-independent phosphoglycerate mutase: TH63_18120; 2,3-bisphosphoglycerate-dependent phosphoglycerate mutase: TH63_05610.

## Compounds on the reference map, across all species
CO2; Ammonia; Pyruvate; Glycine; Glyoxylate; L-Aspartate; L-Serine; L-Tryptophan; L-Cysteine; Tetrahydrofolate; 2-Oxobutanoate; Choline; 5,10-Methylenetetrahydrofolate; Hydroxypyruvate; L-Threonine; 3-Phospho-D-glycerate; Sarcosine; D-Glycerate; L-Homoserine; Creatine; 5-Aminolevulinate; L-Aspartate 4-semialdehyde; Methylglyoxal; Betaine aldehyde; Guanidinoacetate; 2-Phospho-D-glycerate; Betaine; D-Serine; 1,3-Diaminopropane; O-Phospho-L-serine; N,N-Dimethylglycine; O-Phospho-L-homoserine; [Protein]-S8-aminomethyldihydrolipoyllysine; Aminoacetone; Lipoylprotein; L-Cystathionine; Phosphatidylserine; Dihydrolipoylprotein; 4-Phospho-L-aspartate; (R)-1-Aminopropan-2-ol; 3-Phosphonooxypyruvate; L-2,4-Diaminobutanoate; L-2-Amino-3-oxobutanoic acid; L-Allothreonine; Ectoine; N(gamma)-Acetyldiaminobutyrate; 5-Hydroxyectoine; N(alpha)-Acetyl-L-2,4-diaminobutyrate

## Modules complete in this genome
Cysteine biosynthesis, homocysteine + serine => cysteine (M00338)
Threonine biosynthesis, aspartate => homoserine => threonine (M00018)
Glycine cleavage system (M00621)

## Related pathways
Glycolysis / Gluconeogenesis; Citrate cycle (TCA cycle); Purine metabolism; Alanine, aspartate and glutamate metabolism; Cysteine and methionine metabolism; Valine, leucine and isoleucine biosynthesis; Lysine biosynthesis; Arginine and proline metabolism; Cyanoamino acid metabolism; D-Amino acid metabolism; Glycerophospholipid metabolism; Sphingolipid metabolism; Pyruvate metabolism; Glyoxylate and dicarboxylate metabolism; Propanoate metabolism; Methane metabolism; Porphyrin metabolism; Sulfur metabolism
